DNA damage response > homologous recombination repair (HR) > Smc5-Smc6 complex > NSE5-NSE6 subcomplex > component NSE5
Anthoceros agrestis, MapMan bin assignment (PLAZA 5.0)

Identifier: 14.3.6.3.1
Parent bin: DNA damage response > homologous recombination repair (HR) > Smc5-Smc6 complex > NSE5-NSE6 subcomplex

Genes assigned to this bin (1):
- AagrBONN_evm.TU.Sc2ySwM_228.2481
